Pathway: Vitamin B6 metabolism - Hymenobacter volaticus
KEGG pathway hvl00750
Organism: Hymenobacter volaticus (Prokaryotes > Bacteria > Bacteroidota > Hymenobacter)
Projected from a reference pathway through KEGG orthologs, so not all of it need apply to this organism.
Class: Metabolism > Metabolism of cofactors and vitamins

## Reactions
* 2-Oxo-3-hydroxy-4-phosphobutanoate <=> O-Phospho-4-hydroxy-L-threonine. O-Phospho-4-hydroxy-L-threonine + 2-Oxoglutarate <=> 2-Oxo-3-hydroxy-4-phosphobutanoate + L-Glutamate (R05085, EC 2.6.1.52). Catalysed by phosphoserine aminotransferase: MUN86_07920.
* 3-Amino-2-oxopropyl phosphate => Pyridoxine phosphate. 3-Amino-2-oxopropyl phosphate + 1-Deoxy-D-xylulose 5-phosphate <=> Pyridoxine phosphate + Orthophosphate + 2 H2O (R05838, EC 2.6.99.2). Catalysed by pyridoxine 5-phosphate synthase: MUN86_01945.
* Pyridoxine phosphate => Pyridoxal phosphate. Pyridoxine phosphate + Oxygen <=> Hydrogen peroxide + Pyridoxal phosphate (R00278, EC 1.4.3.5). Catalysed by pyridoxamine 5'-phosphate oxidase: pdxH (MUN86_11890).
* O-Phospho-4-hydroxy-L-threonine => 4-Hydroxy-L-threonine. O-Phospho-4-hydroxy-L-threonine + H2O <=> 4-Hydroxy-L-threonine + Orthophosphate (R05086, EC 4.2.3.1). Catalysed by threonine synthase: MUN86_04060, thrC (MUN86_22385).
* Pyridoxine <=> Pyridoxal. Pyridoxine + NADP+ <=> Pyridoxal + NADPH + H+ (R01708, EC 1.1.1.65). Catalysed by pyridoxine 4-dehydrogenase: MUN86_10590, MUN86_16330.
* Pyridoxine <=> Pyridoxal. Pyridoxine + Oxygen <=> Pyridoxal + Hydrogen peroxide (R01711, EC 1.4.3.5). Catalysed by pyridoxamine 5'-phosphate oxidase: pdxH.
* Pyridoxamine phosphate => Pyridoxal phosphate. Pyridoxamine phosphate + H2O + Oxygen <=> Pyridoxal phosphate + Ammonia + Hydrogen peroxide (R00277, EC 1.4.3.5). Catalysed by pyridoxamine 5'-phosphate oxidase: pdxH.
* Pyridoxamine <=> Pyridoxal. Pyridoxamine + H2O + Oxygen <=> Pyridoxal + Ammonia + Hydrogen peroxide (R01710, EC 1.4.3.5). Catalysed by pyridoxamine 5'-phosphate oxidase: pdxH.
